A KEGG organism pathway
Organism: Sulfurisphaera ohwakuensis (Prokaryotes > Archaea > Thermoproteota > Sulfurisphaera)
Derived from the reference map by orthology, which does not show that the pathway is active here.

[Genes]
* D1869_03800: family 1 glycosylhydrolase [K01190; EC 3.2.1.23]
* D1869_06095: alpha-mannosidase [K01191; EC 3.2.1.24]
* D1869_04640: hypothetical protein [K17108; EC 3.2.1.45]

The pathway described above: Other glycan degradation - Sulfurisphaera ohwakuensis
KEGG pathway soh00511
Class: Metabolism > Glycan biosynthesis and metabolism
